IL3 signaling
Organism: Sus scrofa. WikiPathways WP286.
This pathway was inferred from Homo sapiens pathway WP286.gpml (WP286_r142061) with a 81.0% conversion rate.
Classified as: interleukin-3 signaling pathway; Interleukin mediated signaling pathway

Interleukin 3 (IL-3) is a potent growth factor belonging to the super family of cytokines. IL-3 is a 20- 32kDa glycoprotein involved in the process of hematopoiesis. It is involved in the proliferation and differentiation of pleuripotent hematopoietic stem cells, progenitor cells and their mature progeny. IL-3 is a growth factor for B lymphocytes. It also activates monocytes and augments survival and propagation of mast cells, eosinophils and stromal cells. IL-3 is secreted predominantly by activated T lymphocytes in response to immunological stimuli and to a lesser extent by mast cells and eosinophils. IL-3 exerts influence on different biological activities, primarily hematopoiesis by associating with the IL-3 receptor. This receptor is a heterodimeric complex and consists of an alpha chain- IL3RA and a beta chain CSF2RB, shared with the receptors for granulocyte macrophage colony stimulating factor and Interleukin-5. When IL-3 binds to CSF2RB receptor, adapter proteins like SHC1, GRB2 and SOS1 are recruited to activate HRAS. HRAS stimulates RAF1 which further activates MAP2K1 and finally MAPK1 and MAPK3. The signals generated through this pathway are then transmitted to the nucleus leading to the activation of various transcription factors such as JUN and FOS which are involved in the regulation of cell growth and differentiation. IL-3 mediated activation of HRAS also inhibits apoptosis through phosphatidyl inositol 3 kinase/ AKT pathway. The activation of AKT1 in response to IL-3 stimulation leads to the phosphorylation of the apoptotic regulator, BCL2-associated agonist of cell death (BAD), its binding to 14-3-3 and sequestration into the cytoplasm. IL-3 stimulation activates Janus kinase 2 (JAK2) by its phosphorylation. JAK2 in turn phosphorylates signal transducer and activator of transcription 5A and 5B. These translocate to the nucleus, serving the purpose of transcription factor for early genes as well as a feedback inhibitor of the JAK-STAT pathway. IL-3, in addition, is known to activate various tyrosine kinases such as LYN, FYN, SRC, SYK, TEC1 and HCK. The interactions and intersections between canonical and noncanonical IL-3 signaling systems are depicted in the pathway map.


Please access this pathway at NetSlim database.

If you use this pathway, please cite following paper:
Kandasamy, K., Mohan, S. S., Raju, R., Keerthikumar, S., Kumar, G. S. S., Venugopal, A. K., Telikicherla, D., Navarro, J. D., Mathivanan, S., Pecquet, C., Gollapudi, S. K., Tattikota, S. G., Mohan, S., Padhukasahasram, H., Subbannayya, Y., Goel, R., Jacob, H. K. C., Zhong, J., Sekhar, R., Nanjappa, V., Balakrishnan, L., Subbaiah, R., Ramachandra, Y. L., Rahiman, B. A., Prasad, T. S. K., Lin, J., Houtman, J. C. D., Desiderio, S., Renauld, J., Constantinescu, S. N., Ohara, O., Hirano, T., Kubo, M., Singh, S., Khatri, P., Draghici, S., Bader, G. D., Sander, C., Leonard, W. J. and Pandey, A. (2010). NetPath: A public resource of curated signal transduction pathways.  Genome Biology . 11:R3.

How the pathway is wired (the order is not curated; it follows the arrows of the diagram):
1. CSF2RB leads to TEC1 {P} (dashed line)
2. CSF2RB leads to SRC {P} (dashed line)
3. TEC1 {P} leads to VAV1 {P}
4. VAV1 {P} leads to PIK3R1 (dashed line)
5. SRC {P} leads to STAT3
6. STAT3 leads to STAT3 (dashed line)
7. IL3RA leads to JAK2 {P}
8. IL3RA leads to JAK1 {P}
9. JAK2 {P} leads to JAK1 {P}
10. JAK2 {P} leads to STAT5A {P}
11. JAK2 {P} leads to STAT5B {P}
12. STAT5A {P} leads to STAT5A {P} (dashed line)
13. STAT5B {P} leads to STAT5B {P} (dashed line)
14. LYN {P} leads to CSF2RB
15. CRKL leads to RAPGEF1
16. CRKL leads to CBL
17. CBL leads to PIK3R1
18. PTPN6 leads to CSF2RB
19. PIK3R2 leads to AKT1 {P} (dashed line)
20. AKT1 {P} leads to BCL2L1 (dashed line)
21. AKT1 {P} leads to BCL2 (dashed line)
22. AKT1 {P} leads to BAD {P}
23. BCL2L1 leads to BAD {P}
24. BAD {P} leads to YWHAQ
25. PIK3CD leads to PRKACA {P} (dashed line)
26. PRKACA {P} leads to BCL2
27. MAPK8 {P} leads to BAD {P}
28. MAPK3 {P} leads to MAPK1 (dashed line)
29. MAPK3 {P} leads to JUN (dashed line)
30. MAPK3 {P} leads to FOS (dashed line)
31. FYN {P} leads to CBL
32. SHC1 leads to INPP5D + CRKL
33. SHC1 leads to GRB2
34. SHC1 leads to GAB2 {P}
35. GRB2 leads to SOS1
36. GRB2 leads to GAB2 {P} + PTPN11 {P}
37. SOS1 leads to PTPN11 {P}
38. SOS1 leads to HRAS {GTP} (dashed line)
39. PTPN11 {P} leads to GAB2 {P}
40. PTPN11 {P} leads to STAT5A {P}
41. GAB2 {P} leads to PIK3R1
42. HRAS {GTP} leads to RAF1 {P} (dashed line)
43. RAF1 {P} leads to MAP2K1 {P}
44. MAP2K1 {P} leads to MAPK1 {P} (dashed line)

Also drawn, without a connecting line: BCL2; CD69; CCR3; IL5RA; IL3RA; CD86; FOS; ENPP3; CXCL8; TGFB1

Members (48): IL5RA, ENPP3, VAV1, BCL2, CD69, CCR3, MAPK1, LYN, TGFB1, CXCL8, SYK, FYN, CD86, HCK, MAPK8, FOS, YWHAB, GRB2, PRKACA, INPP5D, BAD, PIK3R2, STAT5B, BCL2L1, SOS1, CSF2RB, STAT5A, MAP2K1, YWHAQ, SRC, AKT1, PTPN6, CRKL, CBL, HRAS, JAK2, MAPK3, RAF1, JAK1, GAB2, PIK3R1, SHC1, RAPGEF1, STAT3, PTPN11, PIK3CD, JUN, IL3

Diagram labels: LEGEND; Protein; mRNA; Enzyme complex; Protein-protein interaction; Leads to through unknown mechanism; Positive regulation of gene expression; Negative regulation of gene expression; Auto catalysis; Acetylation; Deacetylation; Phosphorylation; Dephosphorylation; Sumoylation; Desumoylation; Ubiquitination; Deubiquitination; Methylation; Demethylation; Palmitoylation; Proteolytic cleavage; Inhibition; Transport; Induced catalysis; Translocation; Plasma membrane; Cytoplasm; Extracellular; Endosome; Endoplasmic reticulum; Golgi apparatus; Mitochondrion; Nucleus; Regulation of gene expression
References:
- Kandasamy K et al. (2010) NetPath: a public resource of curated signal transduction pathways. Genome Biol. PMID 20067622